Vitamin B6 metabolism - Physcomitrium patens (spreading earthmoss)
KEGG pathway ppp00750
Organism: Physcomitrium patens (spreading earthmoss) (Eukaryotes > Plants > other Land plants > Mosses)
Projected from a reference pathway through KEGG orthologs, so not all of it need apply to this organism.
Class: Metabolism > Metabolism of cofactors and vitamins

Reactions
2-Oxo-3-hydroxy-4-phosphobutanoate <=> O-Phospho-4-hydroxy-L-threonine. O-Phospho-4-hydroxy-L-threonine + 2-Oxoglutarate <=> 2-Oxo-3-hydroxy-4-phosphobutanoate + L-Glutamate (R05085, EC 2.6.1.52). Catalysed by phosphoserine aminotransferase: 112286763.
Pyridoxine phosphate => Pyridoxal phosphate. Pyridoxine phosphate + Oxygen <=> Hydrogen peroxide + Pyridoxal phosphate (R00278, EC 1.4.3.5). Catalysed by pyridoxamine 5'-phosphate oxidase: 112284260; pyridoxal 5'-phosphate synthase / NAD(P)H-hydrate epimerase: 112279055.
D-Ribose 5-phosphate + D-Glyceraldehyde 3-phosphate + L-Glutamine => Pyridoxal phosphate. D-Ribose 5-phosphate + D-Glyceraldehyde 3-phosphate + L-Glutamine <=> Pyridoxal phosphate + L-Glutamate + 3 H2O + Orthophosphate (R10089, EC 4.3.3.6). Catalysed by pyridoxal 5'-phosphate synthase pdxS subunit: 112278226, 112282990, 112284132, 112293736; pyridoxal 5'-phosphate synthase pdxT subunit: 112295106, 112295839.
O-Phospho-4-hydroxy-L-threonine => 4-Hydroxy-L-threonine. O-Phospho-4-hydroxy-L-threonine + H2O <=> 4-Hydroxy-L-threonine + Orthophosphate (R05086, EC 4.2.3.1). Catalysed by threonine synthase: 112273623, 112276132, 112276588, 112285741.
Pyridoxine <=> Pyridoxal. Pyridoxine + NADP+ <=> Pyridoxal + NADPH + H+ (R01708, EC 1.1.1.65). Catalysed by pyridoxine 4-dehydrogenase: 112279415.
Pyridoxal => Pyridoxal phosphate. ATP + Pyridoxal <=> ADP + Pyridoxal phosphate (R00174, EC 2.7.1.35). Catalysed by pyridoxine kinase: 112284561, 112288136.
Pyridoxal phosphate => Pyridoxal. Pyridoxal phosphate + H2O <=> Pyridoxal + Orthophosphate (R00173, EC 3.1.3.74). Catalysed by pyridoxal phosphate phosphatase PHOSPHO2: 112295379.
Pyridoxine <=> Pyridoxal. Pyridoxine + Oxygen <=> Pyridoxal + Hydrogen peroxide (R01711, EC 1.4.3.5). Catalysed by pyridoxamine 5'-phosphate oxidase: 112284260; pyridoxal 5'-phosphate synthase / NAD(P)H-hydrate epimerase: 112279055.
Pyridoxine => Pyridoxine phosphate. ATP + Pyridoxine <=> ADP + Pyridoxine phosphate (R01909, EC 2.7.1.35). Catalysed by pyridoxine kinase: 112284561, 112288136.
Pyridoxine phosphate => Pyridoxine. Pyridoxine + Orthophosphate <=> Pyridoxine phosphate + H2O (R01911, EC 3.1.3.74). Catalysed by pyridoxal phosphate phosphatase PHOSPHO2: 112295379.
Pyridoxamine phosphate => Pyridoxal phosphate. Pyridoxamine phosphate + H2O + Oxygen <=> Pyridoxal phosphate + Ammonia + Hydrogen peroxide (R00277, EC 1.4.3.5). Catalysed by pyridoxamine 5'-phosphate oxidase: 112284260; pyridoxal 5'-phosphate synthase / NAD(P)H-hydrate epimerase: 112279055.
Pyridoxamine <=> Pyridoxal. Pyridoxamine + H2O + Oxygen <=> Pyridoxal + Ammonia + Hydrogen peroxide (R01710, EC 1.4.3.5). Catalysed by pyridoxamine 5'-phosphate oxidase: 112284260; pyridoxal 5'-phosphate synthase / NAD(P)H-hydrate epimerase: 112279055.
Pyridoxamine => Pyridoxamine phosphate. ATP + Pyridoxamine <=> ADP + Pyridoxamine phosphate (R02493, EC 2.7.1.35). Catalysed by pyridoxine kinase: 112284561, 112288136.
Pyridoxamine phosphate => Pyridoxamine. Pyridoxamine + Orthophosphate <=> Pyridoxamine phosphate + H2O (R02494, EC 3.1.3.74). Catalysed by pyridoxal phosphate phosphatase PHOSPHO2: 112295379.

Modules complete in this genome
Pyridoxal phosphate biosynthesis, R5P + glyceraldehyde-3P + glutamine => pyridoxal-P (M00916)
